Organism: Proteiniphilum saccharofermentans M36, genome GCF_900095135.1 (Bacteroidota); 2 of 3 orthologous groups of one pathway present.

- SrkA, Homoserine kinase (COG2334; EC 2.7.1.39): PSM36_RS05630 (WP_076932080.1, 361 aa)
- ThrC, Threonine synthase (COG0498; EC 4.2.3.1): PSM36_RS00380 (WP_076928305.1, 433 aa), PSM36_RS02900 (WP_076928709.1, 443 aa)
Not found in this genome: ThrB (COG0083)

Pathway or system: Threonine biosynthesis.
